1,4-dihydroxy-2-naphthoate biosynthesis in Ureibacillus terrenus

Class: Quinol/quinone metabolism. Proteins placed by automatic annotation (unreviewed entries).

Sub-pathway: 1,4-dihydroxy-2-naphthoate from chorismate
Step 2 of 7: 2-succinyl-5-enolpyruvyl-6-hydroxy-3-cyclohexene-1-carboxylic-acid synthase (EC 2.2.1.9). Genes: menD (FKZ59_10910, A0A540V1P2)
  isochorismate + 2-oxoglutarate + H(+) = 5-enolpyruvoyl-6-hydroxy-2-succinyl-cyclohex-3-ene-1-carboxylate + CO2 [RHEA:25593]
Step 3 of 7: 2-succinyl-6-hydroxy-2,4-cyclohexadiene-1-carboxylate synthase (EC 4.2.99.20). Genes: menH (FKZ59_10915, A0A540V089)
  5-enolpyruvoyl-6-hydroxy-2-succinyl-cyclohex-3-ene-1-carboxylate = (1R,6R)-6-hydroxy-2-succinyl-cyclohexa-2,4-diene-1-carboxylate + pyruvate [RHEA:25597]
Step 4 of 7: o-succinylbenzoate synthase (EC 4.2.1.113). Genes: menC (FKZ59_11740, A0A540UZ69)
  (1R,6R)-6-hydroxy-2-succinyl-cyclohexa-2,4-diene-1-carboxylate = 2-succinylbenzoate + H2O [RHEA:10196]
Step 5 of 7: o-succinylbenzoate--CoA ligase (EC 6.2.1.26). Genes: menE (FKZ59_10925, A0A540V081)
  2-succinylbenzoate + ATP + CoA = 2-succinylbenzoyl-CoA + AMP + diphosphate [RHEA:17009]
Step 6 of 7: 1,4-dihydroxy-2-naphthoyl-CoA synthase (EC 4.1.3.36). Genes: menB (FKZ59_10920, A0A540V068)
  2-succinylbenzoyl-CoA + H(+) = 1,4-dihydroxy-2-naphthoyl-CoA + H2O [RHEA:26562]
